A KEGG organism pathway
Organism: Clavibacter michiganensis subsp. michiganensis (Prokaryotes > Bacteria > Actinomycetota > Clavibacter)
Derived from the reference map by orthology, which does not show that the pathway is active here.

## Reaction sequence 1
1) D-Glucose 1-phosphate => dTDP-glucose. dTTP + D-Glucose 1-phosphate <=> Diphosphate + dTDP-glucose (R02328, EC 2.7.7.24). Catalysed by glucose-1-phosphate thymidylyltransferase: rmlA (CMM_1013).
2) dTDP-glucose => dTDP-4-oxo-6-deoxy-D-glucose. dTDP-glucose <=> dTDP-4-oxo-6-deoxy-D-glucose + H2O (R06513, EC 4.2.1.46). Catalysed by dTDP-glucose 4,6-dehydratase: rmlB (CMM_1010).
3) dTDP-4-oxo-6-deoxy-D-glucose <=> dTDP-4-dehydro-beta-L-rhamnose (R06514, EC 5.1.3.13). Catalysed by dTDP-4-dehydrorhamnose 3,5-epimerase: rmlC (CMM_1012).
4) dTDP-4-dehydro-beta-L-rhamnose => dTDP-L-rhamnose. dTDP-L-rhamnose + NADP+ <=> dTDP-4-dehydro-beta-L-rhamnose + NADPH + H+ (R02777, EC 1.1.1.133). Catalysed by dTDP-4-dehydrorhamnose reductase: rmlD (CMM_1009).

## Further reactions
* dTDP-6-deoxy-beta-L-talose <=> dTDP-L-rhamnose (R10279, EC 5.1.3.25). Catalysed by dTDP-L-rhamnose 4-epimerase: galE3 (CMM_2318).

The pathway described above: Polyketide sugar unit biosynthesis - Clavibacter michiganensis subsp. michiganensis
KEGG pathway cmi00523
Class: Metabolism > Metabolism of terpenoids and polyketides

## Modules complete in this genome
* dTDP-L-Rha biosynthesis, Glc-1P => dTDP-L-Rha (M00793)
